Organism: Mus musculus
Source: Rat Genome Database Pathway Ontology annotations
Evidence codes: ISO sequence orthology

Genes annotated directly: ISO from SMPDB (6):
- Abcb1a (ATP-binding cassette, sub-family B member 1A)
- Cyp2c38 (cytochrome P450, family 2, subfamily c, polypeptide 38)
- Cyp2d22 (cytochrome P450, family 2, subfamily d, polypeptide 22)
- Cyp3a11 (cytochrome P450, family 3, subfamily a, polypeptide 11)
- Slc6a2 (solute carrier family 6 (neurotransmitter transporter, noradrenalin), member 2)
- Slc6a4 (solute carrier family 6 (neurotransmitter transporter, serotonin), member 4)

Pathway: venlafaxine pharmacokinetics pathway
The pathway of processing - absorption, distribution, metabolism or elimination - of venlafaxine. Genetic variations can result in changes in the availability of the drug.
Identifier: PW:0002474
Parent terms: is a venlafaxine drug pathway
